Organism: Edolisoma coerulescens. Proteins placed by automatic annotation (unreviewed entries).

Sub-pathway: betaine aldehyde from choline (cytochrome c reductase route)
Step 1 of 1: choline dehydrogenase (EC 1.1.99.1). Genes: Chdh (EDOCOE_R09021, A0A7K9NMP7)
  choline + A = betaine aldehyde + AH2 [RHEA:17433]

Pathway: betaine biosynthesis via choline pathway (amine and polyamine biosynthesis) in Edolisoma coerulescens.
